Purine metabolism - Candidatus Phytoplasma sacchari
KEGG pathway psah00230
Organism: Candidatus Phytoplasma sacchari (Prokaryotes > Bacteria > Mycoplasmatota > Phytoplasma)
The steps and any description are KEGG's general ones. This genome's genes are matched to them by orthology.
Only part of this genome's gene assignments is listed here.
Class: Metabolism > Nucleotide metabolism

Reactions:
  GMP <=> GDP. ATP + GMP <=> ADP + GDP (R00332, EC 2.7.4.8). Catalysed by guanylate kinase: gmk (O7R10_01490).
  ADP => dADP. dADP + Thioredoxin disulfide + H2O <=> Thioredoxin + ADP (R02017, EC 1.17.4.1). Catalysed by ribonucleoside-diphosphate reductase alpha chain: nrdE (O7R10_00305); ribonucleoside-diphosphate reductase beta chain: nrdF (O7R10_00580).
  GDP => dGDP. dGDP + Thioredoxin disulfide + H2O <=> GDP + Thioredoxin (R02019, EC 1.17.4.1). Catalysed by ribonucleoside-diphosphate reductase alpha chain: nrdE; ribonucleoside-diphosphate reductase beta chain: nrdF.
  dGMP <=> dGDP. ATP + dGMP <=> ADP + dGDP (R02090, EC 2.7.4.8). Catalysed by guanylate kinase: gmk.
  dZMP => dZDP. dZMP + ATP <=> dZDP + ADP (R12852, EC 2.7.4.8). Catalysed by guanylate kinase: gmk.
